Cellular processes

Organism: Amborella trichopoda
Source: Plant Reactome R-ATR-2894886; GO: cellular process (GO:0009987)

Inferred computationally, by protein orthology, from the curated rice pathway; names of forms and residue numbers follow that pathway's proteins.

Contains the pathways:
- Cell cycle

Genes (sub-pathways included) (56): AMTR_s00004p00160120, AMTR_s00013p00056780, AMTR_s00040p00177210, AMTR_s01954p00002310, CDC45, CYCD1;1, CYCH;1, DPB2, E2F1, EMB1968, EMB2775, EMB2813, ICU2, LOC110006366, LOC18422643, LOC18428563, LOC18431038, LOC18431337, LOC18432262, LOC18433616, LOC18435757, LOC18436017, LOC18436873, LOC18437798, LOC18437894, LOC18438653, LOC18438949, LOC18439981, LOC18441362, LOC18445079, LOC18445093, LOC18445106, LOC18446530, LOC18447101, LOC18447280, MCM10, MCM2, MCM3, MCM4, MCM5, MCM6, ORC2, ORC3, ORC4, ORC5, ORC6, POLA2, POLD2, POLD3, POLD4, PRL, PSF1, PSF2, RBR1, RFC2, SLD5